Citric acid cycle in Prevotella sp C561
Subsystem of AGORA2 Prevotella sp C561, a genome-scale metabolic model of Prevotella sp C561, version 2.01. It holds 16 reactions and 13 genes.
Reactions are grouped by the subsystem they have in other AGORA2 strains.

1. aconitase (half-reaction A, Citrate hydro-lyase), EC 4.2.1.3
   Citrate <=> cis-Aconitate + H2O  (cytoplasm)

2. aconitase (half-reaction B, Isocitrate hydro-lyase), EC 4.2.1.3
   cis-Aconitate + H2O <=> Isocitrate  (cytoplasm)

3. isocitrate dehydrogenase NAD, EC 1.1.1.41
   Isocitrate + NAD+ <=> 2-Oxoglutarate + CO2 + NADH  (cytoplasm)

4. isocitrate dehydrogenase (NADP), EC 1.1.1.42
   Isocitrate + NADP+ <=> 2-Oxoglutarate + CO2 + NADPH  (cytoplasm)

5. 2-oxoglutarate synthase (rev), EC 1.2.7.3
   CO2 + Reduced ferredoxin + Succinyl-CoA <=> 2-Oxoglutarate + CoA + Oxidized ferredoxin + H+  (cytoplasm)
   Genes: HMPREF0666_RS08785 or HMPREF0666_RS14510 or HMPREF0666_RS08775 or HMPREF0666_RS08780 or HMPREF0666_RS14505 or HMPREF0666_RS08790

6. Oxaloacetate synthase, reversible, EC 2.3.3.1, 2.3.3.3, 4.1.3.7
   Citrate + CoA + H+ <=> Acetyl-CoA + H2O + Oxaloacetate  (cytoplasm)

7. Malate Dehydrogenase, EC 1.1.1.299, 1.1.1.37
   L-malate + NAD+ <=> H+ + NADH + Oxaloacetate  (cytoplasm)
   Genes: HMPREF0666_RS10580

8. phosphoenolpyruvate carboxykinase, EC 4.1.1.49
   ATP + Oxaloacetate <=> ADP + CO2 + Phosphoenolpyruvate  (cytoplasm)
   Genes: HMPREF0666_RS14425

9. succinate dehyrdogenase, EC 1.3.99.1
   FADH2 + Ubiquinone-8 <=> FAD + Ubiquinol-8  (cytoplasm)
   Genes: HMPREF0666_RS04200 and HMPREF0666_RS04195

10. fumarate reductase, EC 1.3.99.1
   Fumarate + Menaquinol 8 => Menaquinone 8 + Succinate  (cytoplasm)
   Genes: HMPREF0666_RS04200 or (HMPREF0666_RS04195 and HMPREF0666_RS04200)

11. succinate dehydrogenase, EC 1.3.5.2
   FAD + Succinate <=> FADH2 + Fumarate  (cytoplasm)
   Genes: unknown gene and HMPREF0666_RS04195 and HMPREF0666_RS04200

12. fumarate reductase, EC 1.3.99.1
   2-Demethylmenaquinol 8 + Fumarate => 2-Demethylmenaquinone 8 + Succinate  (cytoplasm)
   Genes: HMPREF0666_RS04200 or (HMPREF0666_RS04200 and HMPREF0666_RS04195)

13. succinate dehydrogenase (irreversible), EC 1.3.5.2
   Ubiquinone-8 + Succinate => Fumarate + Ubiquinol-8  (cytoplasm)
   Genes: HMPREF0666_RS04200 or (HMPREF0666_RS04200 and HMPREF0666_RS04195)

14. fumarate reductase, EC 1.3.99.1
   Fumarate + Ubiquinol-8 => Ubiquinone-8 + Succinate  (cytoplasm)

15. succinyl-CoA synthetase (ADP-forming), EC 6.2.1.5
   ATP + CoA + Succinate <=> ADP + phosphate + Succinyl-CoA  (cytoplasm)
   Genes: HMPREF0666_RS04645 and HMPREF0666_RS04640

16. Fumarase, EC 4.2.1.2
   Fumarate + H2O <=> L-malate  (cytoplasm)
   Genes: HMPREF0666_RS01290

Genes: HMPREF0666_RS04200, HMPREF0666_RS04195, HMPREF0666_RS01290, HMPREF0666_RS10580, HMPREF0666_RS08785, HMPREF0666_RS14510, HMPREF0666_RS08775, HMPREF0666_RS08780, HMPREF0666_RS14505, HMPREF0666_RS08790, HMPREF0666_RS14425, HMPREF0666_RS04645, HMPREF0666_RS04640